MapMan bin: RNA processing > organelle machinery > pre-mRNA splicing > plastidial RNA splicing > group-II intron splicing > maturase (MatK)
Species: Punica granatum
Database: MapMan bin assignment (PLAZA 5.0)
Identifier: 16.11.4.1.1.1
Parent bin: RNA processing > organelle machinery > pre-mRNA splicing > plastidial RNA splicing > group-II intron splicing

Genes assigned to this bin (1):
- PGR111G0117
